Organism: Terasakiella magnetica. Proteins placed by automatic annotation (unreviewed entries).

Sub-pathway: phosphatidylglycerol from CDP-diacylglycerol
Step 2 of 2: phosphatidylglycerophosphatase (EC 3.1.3.27). Genes: pgpA (MTBPR1_10318, A0A1C3RCS7)
  a 1,2-diacyl-sn-glycero-3-phospho-(1'-sn-glycero-3'-phosphate) + H2O = a 1,2-diacyl-sn-glycero-3-phospho-(1'-sn-glycerol) + phosphate [RHEA:33751]

Pathway: phosphatidylglycerol biosynthesis (phospholipid metabolism) in Terasakiella magnetica.
